L-histidine degradation into L-glutamate in Halopenitus persicus

Class: Amino-acid degradation. Proteins placed by automatic annotation (unreviewed entries).

Sub-pathway: N-formimidoyl-L-glutamate from L-histidine
Step 2 of 3: urocanate hydratase (EC 4.2.1.49). Genes: hutU (SAMN05216564_1075, A0A1H3LAI1)
  4-imidazolone-5-propanoate = trans-urocanate + H2O [RHEA:13101]
Step 3 of 3: imidazolonepropionase (EC 3.5.2.7). Genes: hutI (SAMN05216564_1074, A0A1H3LAU5)
  4-imidazolone-5-propanoate + H2O = N-formimidoyl-L-glutamate [RHEA:23660]
